Pathway: Styrene degradation - Flavobacterium sediminilitoris
KEGG pathway fsd00643
Organism: Flavobacterium sediminilitoris (Prokaryotes > Bacteria > Bacteroidota > Flavobacterium)
Projected from a reference pathway through KEGG orthologs, so not all of it need apply to this organism.
Class: Metabolism > Xenobiotics biodegradation and metabolism

[Reactions]
Homogentisate => 4-Maleylacetoacetate. Homogentisate + Oxygen <=> 4-Maleylacetoacetate (R02519, EC 1.13.11.5). Catalysed by homogentisate 1,2-dioxygenase: LXD69_05965.
4-Fumarylacetoacetate => Fumarate + Acetoacetate. Acetoacetate + Fumarate <=> 4-Fumarylacetoacetate + H2O (R01364, EC 3.7.1.2). Catalysed by fumarylacetoacetase: fahA (LXD69_13555).
Phenylacetonitrile => Phenylacetic acid. Phenylacetonitrile + 2 H2O <=> Phenylacetic acid + Ammonia (R07855, EC 3.5.5.1). Catalysed by nitrilase: LXD69_00055, LXD69_15390.
